Menaquinone biosynthesis in Boseongicola aestuarii

Class: Quinol/quinone metabolism. Proteins placed by automatic annotation (unreviewed entries).

Sub-pathway: menaquinol from 1,4-dihydroxy-2-naphthoate
Step 2 of 2: demethylmenaquinone methyltransferase (EC 2.1.1.163); 2-methoxy-6-polyprenyl-1,4-benzoquinol methylase (EC 2.1.1.201). Genes: ubiE_3 (BOA8489_01190, A0A238IXA9)
  a 2-demethylmenaquinol + S-adenosyl-L-methionine = a menaquinol + S-adenosyl-L-homocysteine + H(+) [RHEA:42640]
  a 2-methoxy-6-(all-trans-polyprenyl)benzene-1,4-diol + S-adenosyl-L-methionine = a 5-methoxy-2-methyl-3-(all-trans-polyprenyl)benzene-1,4-diol + S-adenosyl-L-homocysteine + H(+) [RHEA:28286]
